ecMitoYeast (mitoYeast-GEM): Reactions with no subsystem (part 10 of 33)
Organism: Saccharomyces cerevisiae S288C
4698 reactions and 1182 genes.

reaction | equation | compartment | EC | gene rule | PMID
inositolphosphotransferase (PI (1-16:0, 2-16:1) MIPC-D (C24)) (No1) | mannosylinositol phosphorylceramide D (C24) [Golgi] + 1-phosphatidyl-1D-myo-inositol (1-16:0, 2-16:1) [Golgi membrane] + 2.8144e-07 holo_prot_P38954 [cytoplasm] → inositol phosphomannosylinositol phosphoceramide D (C24) [Golgi] + diglyceride (1-16:0, 2-16:1) [Golgi membrane] | several | - | IPT1 [YDR072C] | -
inositol phosphomannosylinositol phosphoceramide D (C24) [Golgi] SLIME rxn | inositol phosphomannosylinositol phosphoceramide D (C24) [Golgi] → 1.34653 inositol phosphomannosylinositol phosphoceramide backbone [Golgi] + 0.284483 C18:0 chain [cytoplasm] + 0.368644 C24:0 chain [cytoplasm] | several | - | - | -
M(IP)2C transport | inositol phosphomannosylinositol phosphoceramide D (C24) [Golgi] → inositol phosphomannosylinositol phosphoceramide D (C24) [endoplasmic reticulum] | several | - | - | -
M(IP)2C transport (reversible) | inositol phosphomannosylinositol phosphoceramide D (C24) [endoplasmic reticulum] → inositol phosphomannosylinositol phosphoceramide D (C24) [Golgi] | several | - | - | -
inositolphosphotransferase (PI (1-16:1, 2-16:1) MIPC-D (C24)) (No1) | mannosylinositol phosphorylceramide D (C24) [Golgi] + 1-phosphatidyl-1D-myo-inositol (1-16:1, 2-16:1) [Golgi membrane] + 2.8144e-07 holo_prot_P38954 [cytoplasm] → inositol phosphomannosylinositol phosphoceramide D (C24) [Golgi] + diglyceride (1-16:1, 2-16:1) [Golgi membrane] | several | - | IPT1 [YDR072C] | -
inositolphosphotransferase (PI (1-18:0, 2-16:1) MIPC-D (C24)) (No1) | mannosylinositol phosphorylceramide D (C24) [Golgi] + 1-phosphatidyl-1D-myo-inositol (1-18:0, 2-16:1) [Golgi membrane] + 2.8144e-07 holo_prot_P38954 [cytoplasm] → inositol phosphomannosylinositol phosphoceramide D (C24) [Golgi] + diglyceride (1-18:0, 2-16:1) [Golgi membrane] | several | - | IPT1 [YDR072C] | -
inositolphosphotransferase (PI (1-18:1, 2-16:1) MIPC-D (C24)) (No1) | mannosylinositol phosphorylceramide D (C24) [Golgi] + 1-phosphatidyl-1D-myo-inositol (1-18:1, 2-16:1) [Golgi membrane] + 2.8144e-07 holo_prot_P38954 [cytoplasm] → inositol phosphomannosylinositol phosphoceramide D (C24) [Golgi] + diglyceride (1-18:1, 2-16:1) [Golgi membrane] | several | - | IPT1 [YDR072C] | -
inositolphosphotransferase (PI (1-16:0, 2-18:1) MIPC-D (C24)) (No1) | mannosylinositol phosphorylceramide D (C24) [Golgi] + 1-phosphatidyl-1D-myo-inositol (1-16:0, 2-18:1) [Golgi membrane] + 2.8144e-07 holo_prot_P38954 [cytoplasm] → inositol phosphomannosylinositol phosphoceramide D (C24) [Golgi] + diglyceride (1-16:0, 2-18:1) [Golgi membrane] | several | - | IPT1 [YDR072C] | -
inositolphosphotransferase (PI (1-16:1, 2-18:1) MIPC-D (C24)) (No1) | mannosylinositol phosphorylceramide D (C24) [Golgi] + 1-phosphatidyl-1D-myo-inositol (1-16:1, 2-18:1) [Golgi membrane] + 2.8144e-07 holo_prot_P38954 [cytoplasm] → inositol phosphomannosylinositol phosphoceramide D (C24) [Golgi] + diglyceride (1-16:1, 2-18:1) [Golgi membrane] | several | - | IPT1 [YDR072C] | -
inositolphosphotransferase (PI (1-18:0, 2-18:1) MIPC-D (C24)) (No1) | mannosylinositol phosphorylceramide D (C24) [Golgi] + 1-phosphatidyl-1D-myo-inositol (1-18:0, 2-18:1) [Golgi membrane] + 2.8144e-07 holo_prot_P38954 [cytoplasm] → inositol phosphomannosylinositol phosphoceramide D (C24) [Golgi] + diglyceride (1-18:0, 2-18:1) [Golgi membrane] | several | - | IPT1 [YDR072C] | -
inositolphosphotransferase (PI (1-18:1, 2-18:1) MIPC-D (C24)) (No1) | mannosylinositol phosphorylceramide D (C24) [Golgi] + 1-phosphatidyl-1D-myo-inositol (1-18:1, 2-18:1) [Golgi membrane] + 2.8144e-07 holo_prot_P38954 [cytoplasm] → inositol phosphomannosylinositol phosphoceramide D (C24) [Golgi] + diglyceride (1-18:1, 2-18:1) [Golgi membrane] | several | - | IPT1 [YDR072C] | -
MIPC synthase (No2) | 3.9179e-06 holo_prot_P33300 [cytoplasm] + 3.9179e-06 holo_prot_P35206 [cytoplasm] + pmet_r_0755 [Golgi] → GDP [Golgi] + mannosylinositol phosphorylceramide D (C24) [Golgi] | several | - | CSG2 [YBR036C] and SUR1 [YPL057C] | -
IPC synthase (PI (1-16:1, 2-16:1) ceramide-4 (C24)) (No1) | ceramide-4 (C24) [Golgi] + 1-phosphatidyl-1D-myo-inositol (1-16:1, 2-16:1) [Golgi membrane] + 2.8144e-07 holo_prot_P36107 [cytoplasm] + 2.8144e-07 holo_prot_Q06346 [cytoplasm] → inositol-P-ceramide D (C24) [Golgi] + diglyceride (1-16:1, 2-16:1) [Golgi membrane] | several | - | KEI1 [YDR367W] and AUR1 [YKL004W] | -
IPC synthase (PI (1-18:0, 2-16:1) ceramide-4 (C24)) (No1) | ceramide-4 (C24) [Golgi] + 1-phosphatidyl-1D-myo-inositol (1-18:0, 2-16:1) [Golgi membrane] + 2.8144e-07 holo_prot_P36107 [cytoplasm] + 2.8144e-07 holo_prot_Q06346 [cytoplasm] → inositol-P-ceramide D (C24) [Golgi] + diglyceride (1-18:0, 2-16:1) [Golgi membrane] | several | - | KEI1 [YDR367W] and AUR1 [YKL004W] | -
IPC synthase (PI (1-18:1, 2-16:1) ceramide-4 (C24)) (No1) | ceramide-4 (C24) [Golgi] + 1-phosphatidyl-1D-myo-inositol (1-18:1, 2-16:1) [Golgi membrane] + 2.8144e-07 holo_prot_P36107 [cytoplasm] + 2.8144e-07 holo_prot_Q06346 [cytoplasm] → inositol-P-ceramide D (C24) [Golgi] + diglyceride (1-18:1, 2-16:1) [Golgi membrane] | several | - | KEI1 [YDR367W] and AUR1 [YKL004W] | -
IPC synthase (PI (1-16:0, 2-18:1) ceramide-4 (C24)) (No1) | ceramide-4 (C24) [Golgi] + 1-phosphatidyl-1D-myo-inositol (1-16:0, 2-18:1) [Golgi membrane] + 2.8144e-07 holo_prot_P36107 [cytoplasm] + 2.8144e-07 holo_prot_Q06346 [cytoplasm] → inositol-P-ceramide D (C24) [Golgi] + diglyceride (1-16:0, 2-18:1) [Golgi membrane] | several | - | KEI1 [YDR367W] and AUR1 [YKL004W] | -
IPC synthase (PI (1-16:1, 2-18:1) ceramide-4 (C24)) (No1) | ceramide-4 (C24) [Golgi] + 1-phosphatidyl-1D-myo-inositol (1-16:1, 2-18:1) [Golgi membrane] + 2.8144e-07 holo_prot_P36107 [cytoplasm] + 2.8144e-07 holo_prot_Q06346 [cytoplasm] → inositol-P-ceramide D (C24) [Golgi] + diglyceride (1-16:1, 2-18:1) [Golgi membrane] | several | - | KEI1 [YDR367W] and AUR1 [YKL004W] | -
IPC synthase (PI (1-18:0, 2-18:1) ceramide-4 (C24)) (No1) | ceramide-4 (C24) [Golgi] + 1-phosphatidyl-1D-myo-inositol (1-18:0, 2-18:1) [Golgi membrane] + 2.8144e-07 holo_prot_P36107 [cytoplasm] + 2.8144e-07 holo_prot_Q06346 [cytoplasm] → inositol-P-ceramide D (C24) [Golgi] + diglyceride (1-18:0, 2-18:1) [Golgi membrane] | several | - | KEI1 [YDR367W] and AUR1 [YKL004W] | -
IPC synthase (PI (1-18:1, 2-18:1) ceramide-4 (C24)) (No1) | ceramide-4 (C24) [Golgi] + 1-phosphatidyl-1D-myo-inositol (1-18:1, 2-18:1) [Golgi membrane] + 2.8144e-07 holo_prot_P36107 [cytoplasm] + 2.8144e-07 holo_prot_Q06346 [cytoplasm] → inositol-P-ceramide D (C24) [Golgi] + diglyceride (1-18:1, 2-18:1) [Golgi membrane] | several | - | KEI1 [YDR367W] and AUR1 [YKL004W] | -
IPC synthase (PI (1-16:0, 2-16:1) ceramide-3 (C24)) (No1) | ceramide-3 (C24) [Golgi] + 1-phosphatidyl-1D-myo-inositol (1-16:0, 2-16:1) [Golgi membrane] + 2.8144e-07 holo_prot_P36107 [cytoplasm] + 2.8144e-07 holo_prot_Q06346 [cytoplasm] → inositol-P-ceramide C (C24) [Golgi] + diglyceride (1-16:0, 2-16:1) [Golgi membrane] | several | - | KEI1 [YDR367W] and AUR1 [YKL004W] | -
inositol-P-ceramide C (C24) [Golgi] SLIME rxn | inositol-P-ceramide C (C24) [Golgi] → 0.926263 inositol-P-ceramide backbone [Golgi] + 0.284483 C18:0 chain [cytoplasm] + 0.368644 C24:0 chain [cytoplasm] | several | - | - | -
IPC transport | inositol-P-ceramide C (C24) [Golgi] → inositol-P-ceramide C (C24) [endoplasmic reticulum] | several | - | - | -
IPC transport (reversible) | inositol-P-ceramide C (C24) [endoplasmic reticulum] → inositol-P-ceramide C (C24) [Golgi] | several | - | - | -
MIPC synthase (arm) | GDP-alpha-D-mannose + inositol-P-ceramide C (C24) → pmet_r_0753 | Golgi | - | (CSG2 [YBR036C] and CSH1 [YBR161W]) or (CSG2 [YBR036C] and SUR1 [YPL057C]) | -
MIPC synthase (No1) | 0.0029869 holo_prot_P35206 [cytoplasm] + 0.0029869 holo_prot_P38287 [cytoplasm] + pmet_r_0753 [Golgi] → GDP [Golgi] + mannosylinositol phosphorylceramide C (C24) [Golgi] | several | - | CSG2 [YBR036C] and CSH1 [YBR161W] | -
mannosylinositol phosphorylceramide C (C24) [Golgi] SLIME rxn | mannosylinositol phosphorylceramide C (C24) [Golgi] → 1.08841 mannosylinositol phosphorylceramide backbone [Golgi] + 0.284483 C18:0 chain [cytoplasm] + 0.368644 C24:0 chain [cytoplasm] | several | - | - | -
MIPC transport | mannosylinositol phosphorylceramide C (C24) [Golgi] → mannosylinositol phosphorylceramide C (C24) [endoplasmic reticulum] | several | - | - | -
MIPC transport (reversible) | mannosylinositol phosphorylceramide C (C24) [endoplasmic reticulum] → mannosylinositol phosphorylceramide C (C24) [Golgi] | several | - | - | -
inositolphosphotransferase (PI (1-16:0, 2-16:1) MIPC-C (C24)) (No1) | mannosylinositol phosphorylceramide C (C24) [Golgi] + 1-phosphatidyl-1D-myo-inositol (1-16:0, 2-16:1) [Golgi membrane] + 2.8144e-07 holo_prot_P38954 [cytoplasm] → inositol phosphomannosylinositol phosphoceramide C (C24) [Golgi] + diglyceride (1-16:0, 2-16:1) [Golgi membrane] | several | - | IPT1 [YDR072C] | -
inositol phosphomannosylinositol phosphoceramide C (C24) [Golgi] SLIME rxn | inositol phosphomannosylinositol phosphoceramide C (C24) [Golgi] → 1.33053 inositol phosphomannosylinositol phosphoceramide backbone [Golgi] + 0.284483 C18:0 chain [cytoplasm] + 0.368644 C24:0 chain [cytoplasm] | several | - | - | -
M(IP)2C transport | inositol phosphomannosylinositol phosphoceramide C (C24) [Golgi] → inositol phosphomannosylinositol phosphoceramide C (C24) [endoplasmic reticulum] | several | - | - | -
M(IP)2C transport (reversible) | inositol phosphomannosylinositol phosphoceramide C (C24) [endoplasmic reticulum] → inositol phosphomannosylinositol phosphoceramide C (C24) [Golgi] | several | - | - | -
inositolphosphotransferase (PI (1-16:1, 2-16:1) MIPC-C (C24)) (No1) | mannosylinositol phosphorylceramide C (C24) [Golgi] + 1-phosphatidyl-1D-myo-inositol (1-16:1, 2-16:1) [Golgi membrane] + 2.8144e-07 holo_prot_P38954 [cytoplasm] → inositol phosphomannosylinositol phosphoceramide C (C24) [Golgi] + diglyceride (1-16:1, 2-16:1) [Golgi membrane] | several | - | IPT1 [YDR072C] | -
inositolphosphotransferase (PI (1-18:0, 2-16:1) MIPC-C (C24)) (No1) | mannosylinositol phosphorylceramide C (C24) [Golgi] + 1-phosphatidyl-1D-myo-inositol (1-18:0, 2-16:1) [Golgi membrane] + 2.8144e-07 holo_prot_P38954 [cytoplasm] → inositol phosphomannosylinositol phosphoceramide C (C24) [Golgi] + diglyceride (1-18:0, 2-16:1) [Golgi membrane] | several | - | IPT1 [YDR072C] | -
inositolphosphotransferase (PI (1-18:1, 2-16:1) MIPC-C (C24)) (No1) | mannosylinositol phosphorylceramide C (C24) [Golgi] + 1-phosphatidyl-1D-myo-inositol (1-18:1, 2-16:1) [Golgi membrane] + 2.8144e-07 holo_prot_P38954 [cytoplasm] → inositol phosphomannosylinositol phosphoceramide C (C24) [Golgi] + diglyceride (1-18:1, 2-16:1) [Golgi membrane] | several | - | IPT1 [YDR072C] | -
inositolphosphotransferase (PI (1-16:0, 2-18:1) MIPC-C (C24)) (No1) | mannosylinositol phosphorylceramide C (C24) [Golgi] + 1-phosphatidyl-1D-myo-inositol (1-16:0, 2-18:1) [Golgi membrane] + 2.8144e-07 holo_prot_P38954 [cytoplasm] → inositol phosphomannosylinositol phosphoceramide C (C24) [Golgi] + diglyceride (1-16:0, 2-18:1) [Golgi membrane] | several | - | IPT1 [YDR072C] | -
inositolphosphotransferase (PI (1-16:1, 2-18:1) MIPC-C (C24)) (No1) | mannosylinositol phosphorylceramide C (C24) [Golgi] + 1-phosphatidyl-1D-myo-inositol (1-16:1, 2-18:1) [Golgi membrane] + 2.8144e-07 holo_prot_P38954 [cytoplasm] → inositol phosphomannosylinositol phosphoceramide C (C24) [Golgi] + diglyceride (1-16:1, 2-18:1) [Golgi membrane] | several | - | IPT1 [YDR072C] | -
inositolphosphotransferase (PI (1-18:0, 2-18:1) MIPC-C (C24)) (No1) | mannosylinositol phosphorylceramide C (C24) [Golgi] + 1-phosphatidyl-1D-myo-inositol (1-18:0, 2-18:1) [Golgi membrane] + 2.8144e-07 holo_prot_P38954 [cytoplasm] → inositol phosphomannosylinositol phosphoceramide C (C24) [Golgi] + diglyceride (1-18:0, 2-18:1) [Golgi membrane] | several | - | IPT1 [YDR072C] | -
inositolphosphotransferase (PI (1-18:1, 2-18:1) MIPC-C (C24)) (No1) | mannosylinositol phosphorylceramide C (C24) [Golgi] + 1-phosphatidyl-1D-myo-inositol (1-18:1, 2-18:1) [Golgi membrane] + 2.8144e-07 holo_prot_P38954 [cytoplasm] → inositol phosphomannosylinositol phosphoceramide C (C24) [Golgi] + diglyceride (1-18:1, 2-18:1) [Golgi membrane] | several | - | IPT1 [YDR072C] | -
MIPC synthase (No2) | 3.9179e-06 holo_prot_P33300 [cytoplasm] + 3.9179e-06 holo_prot_P35206 [cytoplasm] + pmet_r_0753 [Golgi] → GDP [Golgi] + mannosylinositol phosphorylceramide C (C24) [Golgi] | several | - | CSG2 [YBR036C] and SUR1 [YPL057C] | -
IPC synthase (PI (1-16:1, 2-16:1) ceramide-3 (C24)) (No1) | ceramide-3 (C24) [Golgi] + 1-phosphatidyl-1D-myo-inositol (1-16:1, 2-16:1) [Golgi membrane] + 2.8144e-07 holo_prot_P36107 [cytoplasm] + 2.8144e-07 holo_prot_Q06346 [cytoplasm] → inositol-P-ceramide C (C24) [Golgi] + diglyceride (1-16:1, 2-16:1) [Golgi membrane] | several | - | KEI1 [YDR367W] and AUR1 [YKL004W] | -
IPC synthase (PI (1-18:0, 2-16:1) ceramide-3 (C24)) (No1) | ceramide-3 (C24) [Golgi] + 1-phosphatidyl-1D-myo-inositol (1-18:0, 2-16:1) [Golgi membrane] + 2.8144e-07 holo_prot_P36107 [cytoplasm] + 2.8144e-07 holo_prot_Q06346 [cytoplasm] → inositol-P-ceramide C (C24) [Golgi] + diglyceride (1-18:0, 2-16:1) [Golgi membrane] | several | - | KEI1 [YDR367W] and AUR1 [YKL004W] | -
IPC synthase (PI (1-18:1, 2-16:1) ceramide-3 (C24)) (No1) | ceramide-3 (C24) [Golgi] + 1-phosphatidyl-1D-myo-inositol (1-18:1, 2-16:1) [Golgi membrane] + 2.8144e-07 holo_prot_P36107 [cytoplasm] + 2.8144e-07 holo_prot_Q06346 [cytoplasm] → inositol-P-ceramide C (C24) [Golgi] + diglyceride (1-18:1, 2-16:1) [Golgi membrane] | several | - | KEI1 [YDR367W] and AUR1 [YKL004W] | -
IPC synthase (PI (1-16:0, 2-18:1) ceramide-3 (C24)) (No1) | ceramide-3 (C24) [Golgi] + 1-phosphatidyl-1D-myo-inositol (1-16:0, 2-18:1) [Golgi membrane] + 2.8144e-07 holo_prot_P36107 [cytoplasm] + 2.8144e-07 holo_prot_Q06346 [cytoplasm] → inositol-P-ceramide C (C24) [Golgi] + diglyceride (1-16:0, 2-18:1) [Golgi membrane] | several | - | KEI1 [YDR367W] and AUR1 [YKL004W] | -
IPC synthase (PI (1-16:1, 2-18:1) ceramide-3 (C24)) (No1) | ceramide-3 (C24) [Golgi] + 1-phosphatidyl-1D-myo-inositol (1-16:1, 2-18:1) [Golgi membrane] + 2.8144e-07 holo_prot_P36107 [cytoplasm] + 2.8144e-07 holo_prot_Q06346 [cytoplasm] → inositol-P-ceramide C (C24) [Golgi] + diglyceride (1-16:1, 2-18:1) [Golgi membrane] | several | - | KEI1 [YDR367W] and AUR1 [YKL004W] | -
IPC synthase (PI (1-18:0, 2-18:1) ceramide-3 (C24)) (No1) | ceramide-3 (C24) [Golgi] + 1-phosphatidyl-1D-myo-inositol (1-18:0, 2-18:1) [Golgi membrane] + 2.8144e-07 holo_prot_P36107 [cytoplasm] + 2.8144e-07 holo_prot_Q06346 [cytoplasm] → inositol-P-ceramide C (C24) [Golgi] + diglyceride (1-18:0, 2-18:1) [Golgi membrane] | several | - | KEI1 [YDR367W] and AUR1 [YKL004W] | -
IPC synthase (PI (1-18:1, 2-18:1) ceramide-3 (C24)) (No1) | ceramide-3 (C24) [Golgi] + 1-phosphatidyl-1D-myo-inositol (1-18:1, 2-18:1) [Golgi membrane] + 2.8144e-07 holo_prot_P36107 [cytoplasm] + 2.8144e-07 holo_prot_Q06346 [cytoplasm] → inositol-P-ceramide C (C24) [Golgi] + diglyceride (1-18:1, 2-18:1) [Golgi membrane] | several | - | KEI1 [YDR367W] and AUR1 [YKL004W] | -
ceramide-3 synthase (26C) (No1) | ceramide-2 (C26) [endoplasmic reticulum] + H+ [endoplasmic reticulum] + NADPH [endoplasmic reticulum] + oxygen [endoplasmic reticulum] + 3.0864e-07 holo_prot_Q03529 [cytoplasm] → ceramide-3 (C26) [endoplasmic reticulum] + H2O [endoplasmic reticulum] + NADP(+) [endoplasmic reticulum] | several | - | SCS7 [YMR272C] | -
ceramide-3 (Phytosphingosine:n-C26:0OH) transport | ceramide-3 (C26) [endoplasmic reticulum] → ceramide-3 (C26) [Golgi] | several | - | - | -
ceramide-3 (C26) [Golgi] SLIME rxn | ceramide-3 (C26) [Golgi] → 0.712194 ceramide backbone [Golgi] + 0.284483 C18:0 chain [cytoplasm] + 0.396698 C26:0 chain [cytoplasm] | several | - | - | -
ceramide-3 (Phytosphingosine:n-C26:0OH) transport (reversible) | ceramide-3 (C26) [Golgi] → ceramide-3 (C26) [endoplasmic reticulum] | several | - | - | -
ceramide-4 synthase (26C) (No1) | ceramide-3 (C26) [endoplasmic reticulum] + H+ [endoplasmic reticulum] + NADPH [endoplasmic reticulum] + oxygen [endoplasmic reticulum] + 3.0864e-07 holo_prot_Q03529 [cytoplasm] → ceramide-4 (C26) [endoplasmic reticulum] + H2O [endoplasmic reticulum] + NADP(+) [endoplasmic reticulum] | several | - | SCS7 [YMR272C] | -
ceramide transport (reversible) | ceramide-4 (C26) [endoplasmic reticulum] → ceramide-4 (C26) [Golgi] | several | - | - | -
ceramide transport | ceramide-4 (C26) [Golgi] → ceramide-4 (C26) [endoplasmic reticulum] | several | - | - | -
ceramide-4 (C26) [Golgi] SLIME rxn | ceramide-4 (C26) [Golgi] → 0.728194 ceramide backbone [Golgi] + 0.284483 C18:0 chain [cytoplasm] + 0.396698 C26:0 chain [cytoplasm] | several | - | - | -
IPC synthase (PI (1-16:0, 2-16:1) ceramide-4 (C26)) (No1) | ceramide-4 (C26) [Golgi] + 1-phosphatidyl-1D-myo-inositol (1-16:0, 2-16:1) [Golgi membrane] + 2.8144e-07 holo_prot_P36107 [cytoplasm] + 2.8144e-07 holo_prot_Q06346 [cytoplasm] → inositol-P-ceramide D (C26) [Golgi] + diglyceride (1-16:0, 2-16:1) [Golgi membrane] | several | - | KEI1 [YDR367W] and AUR1 [YKL004W] | -
inositol-P-ceramide D (C26) [Golgi] SLIME rxn | inositol-P-ceramide D (C26) [Golgi] → 0.970316 inositol-P-ceramide backbone [Golgi] + 0.284483 C18:0 chain [cytoplasm] + 0.396698 C26:0 chain [cytoplasm] | several | - | - | -
IPC transport | inositol-P-ceramide D (C26) [Golgi] → inositol-P-ceramide D (C26) [endoplasmic reticulum] | several | - | - | -
IPC transport (reversible) | inositol-P-ceramide D (C26) [endoplasmic reticulum] → inositol-P-ceramide D (C26) [Golgi] | several | - | - | -
MIPC synthase (arm) | GDP-alpha-D-mannose + inositol-P-ceramide D (C26) → pmet_r_0756 | Golgi | - | (CSG2 [YBR036C] and CSH1 [YBR161W]) or (CSG2 [YBR036C] and SUR1 [YPL057C]) | -
MIPC synthase (No1) | 0.0029869 holo_prot_P35206 [cytoplasm] + 0.0029869 holo_prot_P38287 [cytoplasm] + pmet_r_0756 [Golgi] → GDP [Golgi] + mannosylinositol phosphorylceramide D (C26) [Golgi] | several | - | CSG2 [YBR036C] and CSH1 [YBR161W] | -
mannosylinositol phosphorylceramide D (C26) [Golgi] SLIME rxn | mannosylinositol phosphorylceramide D (C26) [Golgi] → 1.13246 mannosylinositol phosphorylceramide backbone [Golgi] + 0.284483 C18:0 chain [cytoplasm] + 0.396698 C26:0 chain [cytoplasm] | several | - | - | -
MIPC transport | mannosylinositol phosphorylceramide D (C26) [Golgi] → mannosylinositol phosphorylceramide D (C26) [endoplasmic reticulum] | several | - | - | -
MIPC transport (reversible) | mannosylinositol phosphorylceramide D (C26) [endoplasmic reticulum] → mannosylinositol phosphorylceramide D (C26) [Golgi] | several | - | - | -
inositolphosphotransferase (PI (1-16:0, 2-16:1) MIPC-D (C26)) (No1) | mannosylinositol phosphorylceramide D (C26) [Golgi] + 1-phosphatidyl-1D-myo-inositol (1-16:0, 2-16:1) [Golgi membrane] + 2.8144e-07 holo_prot_P38954 [cytoplasm] → inositol phosphomannosylinositol phosphoceramide D (C26) [Golgi] + diglyceride (1-16:0, 2-16:1) [Golgi membrane] | several | - | IPT1 [YDR072C] | -
inositol phosphomannosylinositol phosphoceramide D (C26) [Golgi] SLIME rxn | inositol phosphomannosylinositol phosphoceramide D (C26) [Golgi] → 1.37458 inositol phosphomannosylinositol phosphoceramide backbone [Golgi] + 0.284483 C18:0 chain [cytoplasm] + 0.396698 C26:0 chain [cytoplasm] | several | - | - | -
M(IP)2C transport | inositol phosphomannosylinositol phosphoceramide D (C26) [Golgi] → inositol phosphomannosylinositol phosphoceramide D (C26) [endoplasmic reticulum] | several | - | - | -
M(IP)2C transport (reversible) | inositol phosphomannosylinositol phosphoceramide D (C26) [endoplasmic reticulum] → inositol phosphomannosylinositol phosphoceramide D (C26) [Golgi] | several | - | - | -
inositolphosphotransferase (PI (1-16:1, 2-16:1) MIPC-D (C26)) (No1) | mannosylinositol phosphorylceramide D (C26) [Golgi] + 1-phosphatidyl-1D-myo-inositol (1-16:1, 2-16:1) [Golgi membrane] + 2.8144e-07 holo_prot_P38954 [cytoplasm] → inositol phosphomannosylinositol phosphoceramide D (C26) [Golgi] + diglyceride (1-16:1, 2-16:1) [Golgi membrane] | several | - | IPT1 [YDR072C] | -
inositolphosphotransferase (PI (1-18:0, 2-16:1) MIPC-D (C26)) (No1) | mannosylinositol phosphorylceramide D (C26) [Golgi] + 1-phosphatidyl-1D-myo-inositol (1-18:0, 2-16:1) [Golgi membrane] + 2.8144e-07 holo_prot_P38954 [cytoplasm] → inositol phosphomannosylinositol phosphoceramide D (C26) [Golgi] + diglyceride (1-18:0, 2-16:1) [Golgi membrane] | several | - | IPT1 [YDR072C] | -
inositolphosphotransferase (PI (1-18:1, 2-16:1) MIPC-D (C26)) (No1) | mannosylinositol phosphorylceramide D (C26) [Golgi] + 1-phosphatidyl-1D-myo-inositol (1-18:1, 2-16:1) [Golgi membrane] + 2.8144e-07 holo_prot_P38954 [cytoplasm] → inositol phosphomannosylinositol phosphoceramide D (C26) [Golgi] + diglyceride (1-18:1, 2-16:1) [Golgi membrane] | several | - | IPT1 [YDR072C] | -
inositolphosphotransferase (PI (1-16:0, 2-18:1) MIPC-D (C26)) (No1) | mannosylinositol phosphorylceramide D (C26) [Golgi] + 1-phosphatidyl-1D-myo-inositol (1-16:0, 2-18:1) [Golgi membrane] + 2.8144e-07 holo_prot_P38954 [cytoplasm] → inositol phosphomannosylinositol phosphoceramide D (C26) [Golgi] + diglyceride (1-16:0, 2-18:1) [Golgi membrane] | several | - | IPT1 [YDR072C] | -
inositolphosphotransferase (PI (1-16:1, 2-18:1) MIPC-D (C26)) (No1) | mannosylinositol phosphorylceramide D (C26) [Golgi] + 1-phosphatidyl-1D-myo-inositol (1-16:1, 2-18:1) [Golgi membrane] + 2.8144e-07 holo_prot_P38954 [cytoplasm] → inositol phosphomannosylinositol phosphoceramide D (C26) [Golgi] + diglyceride (1-16:1, 2-18:1) [Golgi membrane] | several | - | IPT1 [YDR072C] | -
inositolphosphotransferase (PI (1-18:0, 2-18:1) MIPC-D (C26)) (No1) | mannosylinositol phosphorylceramide D (C26) [Golgi] + 1-phosphatidyl-1D-myo-inositol (1-18:0, 2-18:1) [Golgi membrane] + 2.8144e-07 holo_prot_P38954 [cytoplasm] → inositol phosphomannosylinositol phosphoceramide D (C26) [Golgi] + diglyceride (1-18:0, 2-18:1) [Golgi membrane] | several | - | IPT1 [YDR072C] | -
inositolphosphotransferase (PI (1-18:1, 2-18:1) MIPC-D (C26)) (No1) | mannosylinositol phosphorylceramide D (C26) [Golgi] + 1-phosphatidyl-1D-myo-inositol (1-18:1, 2-18:1) [Golgi membrane] + 2.8144e-07 holo_prot_P38954 [cytoplasm] → inositol phosphomannosylinositol phosphoceramide D (C26) [Golgi] + diglyceride (1-18:1, 2-18:1) [Golgi membrane] | several | - | IPT1 [YDR072C] | -
MIPC synthase (No2) | 3.9179e-06 holo_prot_P33300 [cytoplasm] + 3.9179e-06 holo_prot_P35206 [cytoplasm] + pmet_r_0756 [Golgi] → GDP [Golgi] + mannosylinositol phosphorylceramide D (C26) [Golgi] | several | - | CSG2 [YBR036C] and SUR1 [YPL057C] | -
IPC synthase (PI (1-16:1, 2-16:1) ceramide-4 (C26)) (No1) | ceramide-4 (C26) [Golgi] + 1-phosphatidyl-1D-myo-inositol (1-16:1, 2-16:1) [Golgi membrane] + 2.8144e-07 holo_prot_P36107 [cytoplasm] + 2.8144e-07 holo_prot_Q06346 [cytoplasm] → inositol-P-ceramide D (C26) [Golgi] + diglyceride (1-16:1, 2-16:1) [Golgi membrane] | several | - | KEI1 [YDR367W] and AUR1 [YKL004W] | -
IPC synthase (PI (1-18:0, 2-16:1) ceramide-4 (C26)) (No1) | ceramide-4 (C26) [Golgi] + 1-phosphatidyl-1D-myo-inositol (1-18:0, 2-16:1) [Golgi membrane] + 2.8144e-07 holo_prot_P36107 [cytoplasm] + 2.8144e-07 holo_prot_Q06346 [cytoplasm] → inositol-P-ceramide D (C26) [Golgi] + diglyceride (1-18:0, 2-16:1) [Golgi membrane] | several | - | KEI1 [YDR367W] and AUR1 [YKL004W] | -
IPC synthase (PI (1-18:1, 2-16:1) ceramide-4 (C26)) (No1) | ceramide-4 (C26) [Golgi] + 1-phosphatidyl-1D-myo-inositol (1-18:1, 2-16:1) [Golgi membrane] + 2.8144e-07 holo_prot_P36107 [cytoplasm] + 2.8144e-07 holo_prot_Q06346 [cytoplasm] → inositol-P-ceramide D (C26) [Golgi] + diglyceride (1-18:1, 2-16:1) [Golgi membrane] | several | - | KEI1 [YDR367W] and AUR1 [YKL004W] | -
IPC synthase (PI (1-16:0, 2-18:1) ceramide-4 (C26)) (No1) | ceramide-4 (C26) [Golgi] + 1-phosphatidyl-1D-myo-inositol (1-16:0, 2-18:1) [Golgi membrane] + 2.8144e-07 holo_prot_P36107 [cytoplasm] + 2.8144e-07 holo_prot_Q06346 [cytoplasm] → inositol-P-ceramide D (C26) [Golgi] + diglyceride (1-16:0, 2-18:1) [Golgi membrane] | several | - | KEI1 [YDR367W] and AUR1 [YKL004W] | -
IPC synthase (PI (1-16:1, 2-18:1) ceramide-4 (C26)) (No1) | ceramide-4 (C26) [Golgi] + 1-phosphatidyl-1D-myo-inositol (1-16:1, 2-18:1) [Golgi membrane] + 2.8144e-07 holo_prot_P36107 [cytoplasm] + 2.8144e-07 holo_prot_Q06346 [cytoplasm] → inositol-P-ceramide D (C26) [Golgi] + diglyceride (1-16:1, 2-18:1) [Golgi membrane] | several | - | KEI1 [YDR367W] and AUR1 [YKL004W] | -
IPC synthase (PI (1-18:0, 2-18:1) ceramide-4 (C26)) (No1) | ceramide-4 (C26) [Golgi] + 1-phosphatidyl-1D-myo-inositol (1-18:0, 2-18:1) [Golgi membrane] + 2.8144e-07 holo_prot_P36107 [cytoplasm] + 2.8144e-07 holo_prot_Q06346 [cytoplasm] → inositol-P-ceramide D (C26) [Golgi] + diglyceride (1-18:0, 2-18:1) [Golgi membrane] | several | - | KEI1 [YDR367W] and AUR1 [YKL004W] | -
IPC synthase (PI (1-18:1, 2-18:1) ceramide-4 (C26)) (No1) | ceramide-4 (C26) [Golgi] + 1-phosphatidyl-1D-myo-inositol (1-18:1, 2-18:1) [Golgi membrane] + 2.8144e-07 holo_prot_P36107 [cytoplasm] + 2.8144e-07 holo_prot_Q06346 [cytoplasm] → inositol-P-ceramide D (C26) [Golgi] + diglyceride (1-18:1, 2-18:1) [Golgi membrane] | several | - | KEI1 [YDR367W] and AUR1 [YKL004W] | -
IPC synthase (PI (1-16:0, 2-16:1) ceramide-3 (C26)) (No1) | ceramide-3 (C26) [Golgi] + 1-phosphatidyl-1D-myo-inositol (1-16:0, 2-16:1) [Golgi membrane] + 2.8144e-07 holo_prot_P36107 [cytoplasm] + 2.8144e-07 holo_prot_Q06346 [cytoplasm] → inositol-P-ceramide C (C26) [Golgi] + diglyceride (1-16:0, 2-16:1) [Golgi membrane] | several | - | KEI1 [YDR367W] and AUR1 [YKL004W] | -
inositol-P-ceramide C (C26) [Golgi] SLIME rxn | inositol-P-ceramide C (C26) [Golgi] → 0.954317 inositol-P-ceramide backbone [Golgi] + 0.284483 C18:0 chain [cytoplasm] + 0.396698 C26:0 chain [cytoplasm] | several | - | - | -
IPC transport | inositol-P-ceramide C (C26) [Golgi] → inositol-P-ceramide C (C26) [endoplasmic reticulum] | several | - | - | -
IPC transport (reversible) | inositol-P-ceramide C (C26) [endoplasmic reticulum] → inositol-P-ceramide C (C26) [Golgi] | several | - | - | -
MIPC synthase (arm) | GDP-alpha-D-mannose + inositol-P-ceramide C (C26) → pmet_r_0754 | Golgi | - | (CSG2 [YBR036C] and CSH1 [YBR161W]) or (CSG2 [YBR036C] and SUR1 [YPL057C]) | -
MIPC synthase (No1) | 0.0029869 holo_prot_P35206 [cytoplasm] + 0.0029869 holo_prot_P38287 [cytoplasm] + pmet_r_0754 [Golgi] → GDP [Golgi] + mannosylinositol phosphorylceramide C (C26) [Golgi] | several | - | CSG2 [YBR036C] and CSH1 [YBR161W] | -
mannosylinositol phosphorylceramide C (C26) [Golgi] SLIME rxn | mannosylinositol phosphorylceramide C (C26) [Golgi] → 1.11646 mannosylinositol phosphorylceramide backbone [Golgi] + 0.284483 C18:0 chain [cytoplasm] + 0.396698 C26:0 chain [cytoplasm] | several | - | - | -
MIPC transport | mannosylinositol phosphorylceramide C (C26) [Golgi] → mannosylinositol phosphorylceramide C (C26) [endoplasmic reticulum] | several | - | - | -
MIPC transport (reversible) | mannosylinositol phosphorylceramide C (C26) [endoplasmic reticulum] → mannosylinositol phosphorylceramide C (C26) [Golgi] | several | - | - | -
inositolphosphotransferase (PI (1-16:0, 2-16:1) MIPC-C (C26)) (No1) | mannosylinositol phosphorylceramide C (C26) [Golgi] + 1-phosphatidyl-1D-myo-inositol (1-16:0, 2-16:1) [Golgi membrane] + 2.8144e-07 holo_prot_P38954 [cytoplasm] → inositol phosphomannosylinositol phosphoceramide C (C26) [Golgi] + diglyceride (1-16:0, 2-16:1) [Golgi membrane] | several | - | IPT1 [YDR072C] | -
inositol phosphomannosylinositol phosphoceramide C (C26) [Golgi] SLIME rxn | inositol phosphomannosylinositol phosphoceramide C (C26) [Golgi] → 1.35858 inositol phosphomannosylinositol phosphoceramide backbone [Golgi] + 0.284483 C18:0 chain [cytoplasm] + 0.396698 C26:0 chain [cytoplasm] | several | - | - | -
M(IP)2C transport | inositol phosphomannosylinositol phosphoceramide C (C26) [Golgi] → inositol phosphomannosylinositol phosphoceramide C (C26) [endoplasmic reticulum] | several | - | - | -
M(IP)2C transport (reversible) | inositol phosphomannosylinositol phosphoceramide C (C26) [endoplasmic reticulum] → inositol phosphomannosylinositol phosphoceramide C (C26) [Golgi] | several | - | - | -
inositolphosphotransferase (PI (1-16:1, 2-16:1) MIPC-C (C26)) (No1) | mannosylinositol phosphorylceramide C (C26) [Golgi] + 1-phosphatidyl-1D-myo-inositol (1-16:1, 2-16:1) [Golgi membrane] + 2.8144e-07 holo_prot_P38954 [cytoplasm] → inositol phosphomannosylinositol phosphoceramide C (C26) [Golgi] + diglyceride (1-16:1, 2-16:1) [Golgi membrane] | several | - | IPT1 [YDR072C] | -
inositolphosphotransferase (PI (1-18:0, 2-16:1) MIPC-C (C26)) (No1) | mannosylinositol phosphorylceramide C (C26) [Golgi] + 1-phosphatidyl-1D-myo-inositol (1-18:0, 2-16:1) [Golgi membrane] + 2.8144e-07 holo_prot_P38954 [cytoplasm] → inositol phosphomannosylinositol phosphoceramide C (C26) [Golgi] + diglyceride (1-18:0, 2-16:1) [Golgi membrane] | several | - | IPT1 [YDR072C] | -
inositolphosphotransferase (PI (1-18:1, 2-16:1) MIPC-C (C26)) (No1) | mannosylinositol phosphorylceramide C (C26) [Golgi] + 1-phosphatidyl-1D-myo-inositol (1-18:1, 2-16:1) [Golgi membrane] + 2.8144e-07 holo_prot_P38954 [cytoplasm] → inositol phosphomannosylinositol phosphoceramide C (C26) [Golgi] + diglyceride (1-18:1, 2-16:1) [Golgi membrane] | several | - | IPT1 [YDR072C] | -
inositolphosphotransferase (PI (1-16:0, 2-18:1) MIPC-C (C26)) (No1) | mannosylinositol phosphorylceramide C (C26) [Golgi] + 1-phosphatidyl-1D-myo-inositol (1-16:0, 2-18:1) [Golgi membrane] + 2.8144e-07 holo_prot_P38954 [cytoplasm] → inositol phosphomannosylinositol phosphoceramide C (C26) [Golgi] + diglyceride (1-16:0, 2-18:1) [Golgi membrane] | several | - | IPT1 [YDR072C] | -
inositolphosphotransferase (PI (1-16:1, 2-18:1) MIPC-C (C26)) (No1) | mannosylinositol phosphorylceramide C (C26) [Golgi] + 1-phosphatidyl-1D-myo-inositol (1-16:1, 2-18:1) [Golgi membrane] + 2.8144e-07 holo_prot_P38954 [cytoplasm] → inositol phosphomannosylinositol phosphoceramide C (C26) [Golgi] + diglyceride (1-16:1, 2-18:1) [Golgi membrane] | several | - | IPT1 [YDR072C] | -
inositolphosphotransferase (PI (1-18:0, 2-18:1) MIPC-C (C26)) (No1) | mannosylinositol phosphorylceramide C (C26) [Golgi] + 1-phosphatidyl-1D-myo-inositol (1-18:0, 2-18:1) [Golgi membrane] + 2.8144e-07 holo_prot_P38954 [cytoplasm] → inositol phosphomannosylinositol phosphoceramide C (C26) [Golgi] + diglyceride (1-18:0, 2-18:1) [Golgi membrane] | several | - | IPT1 [YDR072C] | -
inositolphosphotransferase (PI (1-18:1, 2-18:1) MIPC-C (C26)) (No1) | mannosylinositol phosphorylceramide C (C26) [Golgi] + 1-phosphatidyl-1D-myo-inositol (1-18:1, 2-18:1) [Golgi membrane] + 2.8144e-07 holo_prot_P38954 [cytoplasm] → inositol phosphomannosylinositol phosphoceramide C (C26) [Golgi] + diglyceride (1-18:1, 2-18:1) [Golgi membrane] | several | - | IPT1 [YDR072C] | -
MIPC synthase (No2) | 3.9179e-06 holo_prot_P33300 [cytoplasm] + 3.9179e-06 holo_prot_P35206 [cytoplasm] + pmet_r_0754 [Golgi] → GDP [Golgi] + mannosylinositol phosphorylceramide C (C26) [Golgi] | several | - | CSG2 [YBR036C] and SUR1 [YPL057C] | -
IPC synthase (PI (1-16:1, 2-16:1) ceramide-3 (C26)) (No1) | ceramide-3 (C26) [Golgi] + 1-phosphatidyl-1D-myo-inositol (1-16:1, 2-16:1) [Golgi membrane] + 2.8144e-07 holo_prot_P36107 [cytoplasm] + 2.8144e-07 holo_prot_Q06346 [cytoplasm] → inositol-P-ceramide C (C26) [Golgi] + diglyceride (1-16:1, 2-16:1) [Golgi membrane] | several | - | KEI1 [YDR367W] and AUR1 [YKL004W] | -
IPC synthase (PI (1-18:0, 2-16:1) ceramide-3 (C26)) (No1) | ceramide-3 (C26) [Golgi] + 1-phosphatidyl-1D-myo-inositol (1-18:0, 2-16:1) [Golgi membrane] + 2.8144e-07 holo_prot_P36107 [cytoplasm] + 2.8144e-07 holo_prot_Q06346 [cytoplasm] → inositol-P-ceramide C (C26) [Golgi] + diglyceride (1-18:0, 2-16:1) [Golgi membrane] | several | - | KEI1 [YDR367W] and AUR1 [YKL004W] | -
IPC synthase (PI (1-18:1, 2-16:1) ceramide-3 (C26)) (No1) | ceramide-3 (C26) [Golgi] + 1-phosphatidyl-1D-myo-inositol (1-18:1, 2-16:1) [Golgi membrane] + 2.8144e-07 holo_prot_P36107 [cytoplasm] + 2.8144e-07 holo_prot_Q06346 [cytoplasm] → inositol-P-ceramide C (C26) [Golgi] + diglyceride (1-18:1, 2-16:1) [Golgi membrane] | several | - | KEI1 [YDR367W] and AUR1 [YKL004W] | -
IPC synthase (PI (1-16:0, 2-18:1) ceramide-3 (C26)) (No1) | ceramide-3 (C26) [Golgi] + 1-phosphatidyl-1D-myo-inositol (1-16:0, 2-18:1) [Golgi membrane] + 2.8144e-07 holo_prot_P36107 [cytoplasm] + 2.8144e-07 holo_prot_Q06346 [cytoplasm] → inositol-P-ceramide C (C26) [Golgi] + diglyceride (1-16:0, 2-18:1) [Golgi membrane] | several | - | KEI1 [YDR367W] and AUR1 [YKL004W] | -
IPC synthase (PI (1-16:1, 2-18:1) ceramide-3 (C26)) (No1) | ceramide-3 (C26) [Golgi] + 1-phosphatidyl-1D-myo-inositol (1-16:1, 2-18:1) [Golgi membrane] + 2.8144e-07 holo_prot_P36107 [cytoplasm] + 2.8144e-07 holo_prot_Q06346 [cytoplasm] → inositol-P-ceramide C (C26) [Golgi] + diglyceride (1-16:1, 2-18:1) [Golgi membrane] | several | - | KEI1 [YDR367W] and AUR1 [YKL004W] | -
IPC synthase (PI (1-18:0, 2-18:1) ceramide-3 (C26)) (No1) | ceramide-3 (C26) [Golgi] + 1-phosphatidyl-1D-myo-inositol (1-18:0, 2-18:1) [Golgi membrane] + 2.8144e-07 holo_prot_P36107 [cytoplasm] + 2.8144e-07 holo_prot_Q06346 [cytoplasm] → inositol-P-ceramide C (C26) [Golgi] + diglyceride (1-18:0, 2-18:1) [Golgi membrane] | several | - | KEI1 [YDR367W] and AUR1 [YKL004W] | -
IPC synthase (PI (1-18:1, 2-18:1) ceramide-3 (C26)) (No1) | ceramide-3 (C26) [Golgi] + 1-phosphatidyl-1D-myo-inositol (1-18:1, 2-18:1) [Golgi membrane] + 2.8144e-07 holo_prot_P36107 [cytoplasm] + 2.8144e-07 holo_prot_Q06346 [cytoplasm] → inositol-P-ceramide C (C26) [Golgi] + diglyceride (1-18:1, 2-18:1) [Golgi membrane] | several | - | KEI1 [YDR367W] and AUR1 [YKL004W] | -
prot_Q08905_modification | heme a + apo_prot_Q08905 → holo_prot_Q08905 | cytoplasm | - | - | -
prot_Q08908_modification | heme a + apo_prot_Q08908 → holo_prot_Q08908 | cytoplasm | - | - | -
prot_Q12333_modification | 2 heme a + apo_prot_Q12333 → holo_prot_Q12333 | cytoplasm | - | - | -
prot_Q12473_modification | heme a + apo_prot_Q12473 → holo_prot_Q12473 | cytoplasm | - | - | -
protein N6-(octanoyl)lysine:sulfur sulfurtransferase (No1) | 4 H+ + 2 S-adenosyl-L-methionine + 2 oxidized ferredoxin + [4Fe-4S] iron-sulfur cluster + octanoate (protein bound) + 2.0261e-06 holo_prot_P32875 → 2 L-methionine + 4 iron(3+) + 2 hydrogen sulfide + 2 5'-Deoxyadenosine + 2 reduced ferredoxin + lipoate (protein bound) | mitochondrion | - | LIP5 [YOR196C] | -
[4Fe-4S] iron-sulfur cluster reduction (No1) | 4 H+ + 2 reduced ferredoxin + (Isa scaffold complex)-(Grx5)2-[2Fe2S]2 + 0.00740741 holo_prot_Q12184 + 0.0037037 holo_prot_P47158 + 0.00740741 holo_prot_Q02784 + 0.0037037 holo_prot_Q07821 + 0.0037037 holo_prot_Q12425 → 2 oxidized ferredoxin + 2 (Grx5 transfer protein)-SH + (Isa scaffold complex)-[4Fe4S] | mitochondrion | - | GRX5 [YPL059W] and ISA1 [YLL027W] and ISA2 [YPR067W] and IBA57 [YJR122W] | -
adrenodoxin:NADP+ oxidoreductase (No1) | NADPH + 2 oxidized ferredoxin + 0.0037037 holo_prot_P48360 → H+ + NADP(+) + 2 reduced ferredoxin | mitochondrion | - | ARH1 [YDR376W] and YAH1 [YPL252C] | -
[2Fe-2S] iron-sulfur cluster transfer (No1) | ATP + 2 glutathione + H2O + ISU scaffold protein-[2Fe-2S] + 2 (Grx5 transfer protein)-SH + 0.015873 holo_prot_Q02784 + 0.00793651 holo_prot_P53193 + 0.00793651 holo_prot_Q05931 → ADP + H+ + phosphate + 2 R-S-glutathione + ISU scaffold protein + (Grx5 transfer protein dimer)-[2Fe-2S] | mitochondrion | - | JAC1 [YGL018C] and SSQ1 [YLR369W] and GRX5 [YPL059W] and MGE1 [YOR232W] | -
[2Fe-2S] iron-sulfur cluster release | 4 H+ + 2 R-S-glutathione + (Grx5 transfer protein dimer)-[2Fe-2S] → 2 glutathione + 2 (Grx5 transfer protein)-SH + [2Fe-2S] iron-sulfur cluster | mitochondrion | - | GRX5 [YPL059W] | -
glutathione peroxidase, mitochondria | 2 glutathione + hydrogen peroxide → glutathione disulfide + 2 H2O | mitochondrion | - | GRX2 [YDR513W] | -
glutathione peroxidase, mitochondria (reversible) | glutathione disulfide + 2 H2O → 2 glutathione + hydrogen peroxide | mitochondrion | - | GRX2 [YDR513W] | -
prot_P21801_modification_mm | [2Fe-2S] iron-sulfur cluster [mitochondrion] + [4Fe-4S] iron-sulfur cluster [mitochondrion] + [3Fe-4S] iron-sulfur cluster [mitochondrion] + apo_prot_P21801 [mitochondrial membrane] → holo_prot_P21801 [mitochondrial membrane] | several | - | NFU1 [YKL040C] and BOL3 [YAL046C] and BOL1 [YAL044W-A] | -
prot_P32451_modification_m | [2Fe-2S] iron-sulfur cluster + [4Fe-4S] iron-sulfur cluster + apo_prot_P32451 → holo_prot_P32451 | mitochondrion | - | - | -
prot_Q12184_modification_m | [2Fe-2S] iron-sulfur cluster + apo_prot_Q12184 → holo_prot_Q12184 | mitochondrion | - | - | -
3-hexaprenyl-4,5-dihydroxybenzoate hydroxylase (No1) | 3-hexaprenyl-4-hydroxybenzoic acid + 0.5 oxygen + 5.4897e-06 holo_prot_Q12184 + 5.4897e-06 holo_prot_P48360 + 5.4897e-06 holo_prot_P53318 → 3-hexaprenyl-4,5-dihydroxybenzoic acid | mitochondrion | - | COQ6 [YGR255C] and YAH1 [YPL252C] and ARH1 [YDR376W] | -
[2Fe-2S] iron-sulfur cluster synthesis (No2) | 0.00740741 holo_prot_Q12184 + 0.0133333 holo_prot_Q07540 + 0.0133333 holo_prot_Q12056 + pmet_r_4637 → 4 H+ + 2 (sulfur carrier)-H + 2 oxidized ferredoxin + ISU scaffold protein-[2Fe-2S] | mitochondrion | - | ISU2 [YOR226C] and NFS1 [YCL017C] and ISD11 [YER048W-A] and ACP1 [YKL192C] and YFH1 [YDL120W] | -
[2Fe-2S] iron-sulfur cluster transfer 2 (No1) | 4 R-S-glutathione + 2 (Grx5 transfer protein dimer)-[2Fe-2S] + (Isa saffold complex)-SH + 0.0319285 holo_prot_P47158 + 0.063857 holo_prot_Q02784 + 0.0319285 holo_prot_Q07821 + 0.0319285 holo_prot_Q12425 → 4 glutathione + 2 (Grx5 transfer protein)-SH + (Isa scaffold complex)-(Grx5)2-[2Fe2S]2 | mitochondrion | - | GRX5 [YPL059W] and ISA1 [YLL027W] and ISA2 [YPR067W] and IBA57 [YJR122W] | -